Iron-sulfur cluster biosynthesis in Herbaspirillum seropedicae SmR1

Class: Cofactor biosynthesis. Proteins placed by automatic annotation (unreviewed entries).

Member: cysteine desulfurase (EC 2.8.1.7). Genes: nifS (Hsero_2829, D8IYY6), iscS1 (Hsero_3144, D8J159)
  (sulfur carrier)-H + L-cysteine = (sulfur carrier)-SH + L-alanine [RHEA:43892]
